Type VI secretion system in Halocella SP3-1

Genome GCF_003953885.1 (Clostridia); 1 of 25 orthologous groups present.

- TssI, Type VI secretion system spike component VgrG/TssI (COG3501): D7D81_RS15020 (WP_125990865.1, 478 aa), D7D81_RS15025 (WP_125990866.1, 2065 aa)
Not found in this genome: TssA (COG3515), TssB (COG3516), TssC (COG3517), TssD (COG3157), TssE (COG3518), TssF (COG3519), TssG (COG3520), TssJ (COG3521), TssK (COG3522), TssL (COG3455), TssM (COG3523), TssN (COG6047), TssO (COG6048), Fha1 (COG3456), PAAR (COG4104), TagF (COG3913), TagJ (COG4455), TagO (COG6040), Tai4 (COG6045), Tsi6 (COG6042), Tsi6 (COG6043), TsiV (COG6046), Tae4 (COG6044), VasL (COG6041)
